A KEGG organism pathway
Organism: Haloplanus rallus (Prokaryotes > Archaea > Methanobacteriota > Haloplanus)
Projected from a reference pathway through KEGG orthologs, so not all of it need apply to this organism.

[Reaction sequence 1]
(1) UDP-N-acetyl-alpha-D-glucosamine <=> UDP-N-acetyl-D-mannosamine (R00420, EC 5.1.3.14). Catalysed by UDP-N-acetylglucosamine 2-epimerase (non-hydrolysing): EI982_08400.
(2) UDP-N-acetyl-D-mannosamine => UDP-N-acetyl-D-mannosaminouronate. UDP-N-acetyl-D-mannosamine + 2 NAD+ + H2O <=> UDP-N-acetyl-D-mannosaminouronate + 2 NADH + 2 H+ (R03317, EC 1.1.1.336). Catalysed by UDP-N-acetyl-D-mannosaminuronic acid dehydrogenase: EI982_08410.

[Reaction sequence 2 (genes listed for only part of it)]
(1) D-Glucose 1-phosphate => dTDP-glucose. dTTP + D-Glucose 1-phosphate <=> Diphosphate + dTDP-glucose (R02328, EC 2.7.7.24). Catalysed by glucose-1-phosphate thymidylyltransferase: EI982_04440, EI982_08220, EI982_08455, EI982_08585, EI982_08655, EI982_17610, EI982_17675; UDP-N-acetylglucosamine diphosphorylase / glucose-1-phosphate thymidylyltransferase / UDP-N-acetylgalactosamine diphosphorylase / glucosamine-1-phosphate N-acetyltransferase / galactosamine-1-phosphate N-acetyltransferase: EI982_08225.
(2) dTDP-glucose => dTDP-4-oxo-6-deoxy-D-glucose. dTDP-glucose <=> dTDP-4-oxo-6-deoxy-D-glucose + H2O (R06513, EC 4.2.1.46). Catalysed by dTDP-glucose 4,6-dehydratase: EI982_08405.
(3) dTDP-4-oxo-6-deoxy-D-glucose => dTDP-4-dehydro-beta-L-rhamnose. Reaction R06514. No gene is listed for this step.
(4) dTDP-4-dehydro-beta-L-rhamnose => dTDP-L-rhamnose. Reaction R02777. No gene is listed for this step.

[Further reactions]
UDP-glucose => UDP-glucuronate. UDP-glucose + H2O + 2 NAD+ <=> UDP-glucuronate + 2 NADH + 2 H+ (R00286, EC 1.1.1.22). Catalysed by UDPglucose 6-dehydrogenase: EI982_17740.
D-Mannose 1-phosphate <=> GDP-mannose. GTP + D-Mannose 1-phosphate <=> Diphosphate + GDP-mannose (R00885, EC 2.7.7.13). Catalysed by mannose-1-phosphate guanylyltransferase: EI982_09135.
N-Acetyl-alpha-D-glucosamine 1-phosphate => UDP-N-acetyl-alpha-D-glucosamine. UTP + N-Acetyl-alpha-D-glucosamine 1-phosphate <=> Diphosphate + UDP-N-acetyl-alpha-D-glucosamine (R00416, EC 2.7.7.23). Catalysed by UDP-N-acetylglucosamine diphosphorylase / glucose-1-phosphate thymidylyltransferase / UDP-N-acetylgalactosamine diphosphorylase / glucosamine-1-phosphate N-acetyltransferase / galactosamine-1-phosphate N-acetyltransferase: EI982_08225.

This pathway is O-Antigen nucleotide sugar biosynthesis - Haloplanus rallus.
KEGG pathway hra00541
Class: Metabolism > Glycan biosynthesis and metabolism

[Modules complete in this genome]
UDP-ManNAcA biosynthesis, UDP-GlcNAc => UDP-ManNAcA (M01014)
